Organism: Naumannella halotolerans. Proteins placed by automatic annotation (unreviewed entries).

Sub-pathway: phenylpyruvate from prephenate
Step 1 of 1: prephenate dehydratase (EC 4.2.1.51). Genes: pheA (CLV29_3204, A0A4R7IYH1), CLV29_2261 (A0A4R7J1G6)
  prephenate + H(+) = 3-phenylpyruvate + CO2 + H2O [RHEA:21648]

Pathway: L-phenylalanine biosynthesis (amino-acid biosynthesis) in Naumannella halotolerans.
